Glyoxylate Metabolism in Bradyrhizobium erythrophlei GAS478
Subsystem of EMBL GEMs Bradyrhizobium erythrophlei GAS478, a genome-scale metabolic model of Bradyrhizobium erythrophlei GAS478. It holds 3 reactions and 5 genes.
The model file names no subsystems; reactions are grouped by the subsystem or pathway that their identifiers have in BiGG, VMH, KEGG or MetaCyc, so a group may be only a fragment of its pathway.

- 2 Glyoxylate + H+ → 2-Hydroxy-3-oxopropanoate + CO2 in the cytosol. Glyoxalate carboligase (EC 4.1.1.47), encoded by WP_074273362.1.
- Glyoxylate + H+ + Nicotinamide adenine dinucleotide - reduced → Glycolate + Nicotinamide adenine dinucleotide in the cytosol. Glycolate dehydrogenase (NAD) (EC 1.1.1.79), encoded by WP_074278079.1 or WP_074278526.1 or WP_074279105.1 or WP_074280532.1.
- Glyoxylate + H+ + Nicotinamide adenine dinucleotide phosphate - reduced → Glycolate + Nicotinamide adenine dinucleotide phosphate in the cytosol. Glycolate dehydrogenase (NADP) (EC 1.1.1.79), encoded by WP_074278079.1 or WP_074278526.1 or WP_074279105.1.